One subsystem of EMBL GEMs Orrella dioscoreae, a genome-scale metabolic model of Orrella dioscoreae: 176 reactions and 127 genes (part 2 of 2).
The model file names no subsystems; reactions are grouped by the subsystem or pathway that their identifiers have in BiGG, VMH, KEGG or MetaCyc, so a group may be only a fragment of its pathway.

reaction | equation | compartment | EC | gene rule | PMID
L-lactate reversible transport via proton symport (periplasm) | H+ [periplasm] + L-Lactate [periplasm] ⇌ H+ [cytosol] + L-Lactate [cytosol] | several | - | WP_067754793.1 | -
D-Malate transport via proton symport (2 H) (periplasm) | 2 H+ [periplasm] + D-Malate [periplasm] → 2 H+ [cytosol] + D-Malate [cytosol] | several | - | WP_067755136.1 | -
Malate transport via proton symport (2 H) (periplasm) | 2 H+ [periplasm] + L-Malate [periplasm] → 2 H+ [cytosol] + L-Malate [cytosol] | several | - | WP_067755136.1 | -
Methanol reversible transport via diffusion (periplasm) | Methanol [periplasm] ⇌ Methanol [cytosol] | several | - | none (spontaneous) | -
L-methionine transport via ABC system (periplasm) | ATP [cytosol] + H2O [cytosol] + L-Methionine [periplasm] → ADP [cytosol] + H+ [cytosol] + L-Methionine [cytosol] + Phosphate [cytosol] | several | - | (WP_067749053.1 and WP_067758096.1) or (WP_067749050.1 and WP_067749053.1 and WP_067749056.1) or (WP_067750700.1 and WP_067750703.1 and WP_067750705.1 and WP_067750708.1) | -
Methanesulfonate transport via ABC system (periplasm) | ATP [cytosol] + H2O [cytosol] + Methanesulfonate [periplasm] → ADP [cytosol] + H+ [cytosol] + Methanesulfonate [cytosol] + Phosphate [cytosol] | several | - | (WP_067750116.1 and WP_067750117.1 and WP_067750489.1) or (WP_067754311.1 and WP_067754319.1 and WP_067754322.1) or (WP_067758072.1 and WP_067758076.1 and WP_082985463.1) or (WP_067758072.1 and WP_082985238.1 and WP_082985463.1) or (WP_067758072.1 and WP_082985264.1 and WP_082985463.1) | -
Nitrate transport via ABC system (periplasm) | ATP [cytosol] + H2O [cytosol] + Nitrate [periplasm] → ADP [cytosol] + H+ [cytosol] + Nitrate [cytosol] + Phosphate [cytosol] | several | 3.6.3.26 | WP_067750317.1 and WP_082985413.1 | -
Nitrate transport in via proton symport (periplasm) | H+ [periplasm] + Nitrate [periplasm] → H+ [cytosol] + Nitrate [cytosol] | several | - | WP_067754336.1 | -
Oxaloacetate transport via proton symport 2 H  periplasm | 2 H+ [periplasm] + Oxaloacetate [periplasm] → 2 H+ [cytosol] + Oxaloacetate [cytosol] | several | - | WP_067753673.1 or WP_067755136.1 | -
Orotate transport via proton symport (2 H) (periplasm) | 2 H+ [periplasm] + Orotate [periplasm] → 2 H+ [cytosol] + Orotate [cytosol] | several | - | WP_067755136.1 | -
Phosphatidate transport via ABC system (n-C12:0, periplasm) | ATP [cytosol] + H2O [cytosol] + 1,2-didodecanoyl-sn-glycerol 3-phosphate [cytosol] → ADP [cytosol] + H+ [cytosol] + Phosphate [cytosol] + 1,2-didodecanoyl-sn-glycerol 3-phosphate [periplasm] | several | - | WP_067751639.1 or WP_067756991.1 | -
Phosphatidate transport via ABC system (n-C14:0, periplasm) | ATP [cytosol] + H2O [cytosol] + 1,2-ditetradecanoyl-sn-glycerol 3-phosphate [cytosol] → ADP [cytosol] + H+ [cytosol] + Phosphate [cytosol] + 1,2-ditetradecanoyl-sn-glycerol 3-phosphate [periplasm] | several | - | WP_067751639.1 or WP_067756991.1 | -
Phosphatidate transport via ABC system (n-C14:1, periplasm) | ATP [cytosol] + H2O [cytosol] + 1,2-ditetradec-7-enoyl-sn-glycerol 3-phosphate [cytosol] → ADP [cytosol] + H+ [cytosol] + Phosphate [cytosol] + 1,2-ditetradec-7-enoyl-sn-glycerol 3-phosphate [periplasm] | several | - | WP_067751639.1 or WP_067756991.1 | -
Phosphatidate transport via ABC system (n-C16:0, periplasm) | ATP [cytosol] + H2O [cytosol] + 1,2-dihexadecanoyl-sn-glycerol 3-phosphate [cytosol] → ADP [cytosol] + H+ [cytosol] + Phosphate [cytosol] + 1,2-dihexadecanoyl-sn-glycerol 3-phosphate [periplasm] | several | - | WP_067751639.1 or WP_067756991.1 | -
Phosphatidate transport via ABC system (n-C16:1, periplasm) | ATP [cytosol] + H2O [cytosol] + 1,2-dihexadec-9-enoyl-sn-glycerol 3-phosphate [cytosol] → ADP [cytosol] + H+ [cytosol] + Phosphate [cytosol] + 1,2-dihexadec-9-enoyl-sn-glycerol 3-phosphate [periplasm] | several | - | WP_067751639.1 or WP_067756991.1 | -
Phosphatidate transport via ABC system (n-C18:0, periplasm) | ATP [cytosol] + H2O [cytosol] + 1,2-dioctadecanoyl-sn-glycerol 3-phosphate [cytosol] → ADP [cytosol] + H+ [cytosol] + Phosphate [cytosol] + 1,2-dioctadecanoyl-sn-glycerol 3-phosphate [periplasm] | several | - | WP_067751639.1 or WP_067756991.1 | -
Phosphatidate transport via ABC system (n-C18:1, periplasm) | ATP [cytosol] + H2O [cytosol] + 1,2-dioctadec-11-enoyl-sn-glycerol 3-phosphate [cytosol] → ADP [cytosol] + H+ [cytosol] + Phosphate [cytosol] + 1,2-dioctadec-11-enoyl-sn-glycerol 3-phosphate [periplasm] | several | - | WP_067751639.1 or WP_067756991.1 | -
Phenylacetic acid transport via sodium symport MSF | Sodium [periplasm] + Phenylacetic acid [periplasm] ⇌ Sodium [cytosol] + Phenylacetic acid [cytosol] | several | - | WP_067752494.1 | -
Phosphatidylethanolamine transport via ABC system (n-C12:0, periplasm) | ATP [cytosol] + H2O [cytosol] + Phosphatidylethanolamine (didodecanoyl, n-C12:0) [cytosol] → ADP [cytosol] + H+ [cytosol] + Phosphate [cytosol] + Phosphatidylethanolamine (didodecanoyl, n-C12:0) [periplasm] | several | - | WP_067751639.1 or WP_067756991.1 | -
Phosphatidylethanolamine transport via ABC system (n-C14:0, periplasm) | ATP [cytosol] + H2O [cytosol] + Phosphatidylethanolamine (ditetradecanoyl, n-C14:0) [cytosol] → ADP [cytosol] + H+ [cytosol] + Phosphate [cytosol] + Phosphatidylethanolamine (ditetradecanoyl, n-C14:0) [periplasm] | several | - | WP_067751639.1 or WP_067756991.1 | -
Phosphatidylethanolamine transport via ABC system (n-C14:1, periplasm) | ATP [cytosol] + H2O [cytosol] + Phosphatidylethanolamine (ditetradec-7-enoyl, n-C14:1) [cytosol] → ADP [cytosol] + H+ [cytosol] + Phosphate [cytosol] + Phosphatidylethanolamine (ditetradec-7-enoyl, n-C14:1) [periplasm] | several | - | WP_067751639.1 or WP_067756991.1 | -
Phosphatidylethanolamine transport via ABC system (n-C16:0, periplasm) | ATP [cytosol] + H2O [cytosol] + Phosphatidylethanolamine (dihexadecanoyl, n-C16:0) [cytosol] → ADP [cytosol] + H+ [cytosol] + Phosphate [cytosol] + Phosphatidylethanolamine (dihexadecanoyl, n-C16:0) [periplasm] | several | - | WP_067751639.1 or WP_067756991.1 | -
Phosphatidylethanolamine transport via ABC system (n-C16:1, periplasm) | ATP [cytosol] + H2O [cytosol] + Phosphatidylethanolamine (dihexadec-9enoyl, n-C16:1) [cytosol] → ADP [cytosol] + H+ [cytosol] + Phosphate [cytosol] + Phosphatidylethanolamine (dihexadec-9enoyl, n-C16:1) [periplasm] | several | - | WP_067751639.1 or WP_067756991.1 | -
Phosphatidylethanolamine transport via ABC system (n-C18:0, periplasm) | ATP [cytosol] + H2O [cytosol] + Phosphatidylethanolamine (dioctadecanoyl, n-C18:0) [cytosol] → ADP [cytosol] + H+ [cytosol] + Phosphate [cytosol] + Phosphatidylethanolamine (dioctadecanoyl, n-C18:0) [periplasm] | several | - | WP_067751639.1 or WP_067756991.1 | -
Phosphatidylethanolamine transport via ABC system (n-C18:1, periplasm) | ATP [cytosol] + H2O [cytosol] + Phosphatidylethanolamine (dioctadec-11-enoyl, n-C18:1) [cytosol] → ADP [cytosol] + H+ [cytosol] + Phosphate [cytosol] + Phosphatidylethanolamine (dioctadec-11-enoyl, n-C18:1) [periplasm] | several | - | WP_067751639.1 or WP_067756991.1 | -
Phosphatidylglycerol transport via ABC system (n-C12:0, periplasm) | ATP [cytosol] + H2O [cytosol] + Phosphatidylglycerol (didodecanoyl, n-C12:0) [cytosol] → ADP [cytosol] + H+ [cytosol] + Phosphate [cytosol] + Phosphatidylglycerol (didodecanoyl, n-C12:0) [periplasm] | several | - | WP_067751639.1 or WP_067756991.1 | -
Phosphatidylglycerol transport via ABC system (n-C14:0, periplasm) | ATP [cytosol] + H2O [cytosol] + Phosphatidylglycerol (ditetradecanoyl, n-C14:0) [cytosol] → ADP [cytosol] + H+ [cytosol] + Phosphate [cytosol] + Phosphatidylglycerol (ditetradecanoyl, n-C14:0) [periplasm] | several | - | WP_067751639.1 or WP_067756991.1 | -
Phosphatidylglycerol transport via ABC system (n-C14:1, periplasm) | ATP [cytosol] + H2O [cytosol] + Phosphatidylglycerol (ditetradec-7-enoyl, n-C14:1) [cytosol] → ADP [cytosol] + H+ [cytosol] + Phosphate [cytosol] + Phosphatidylglycerol (ditetradec-7-enoyl, n-C14:1) [periplasm] | several | - | WP_067751639.1 or WP_067756991.1 | -
Phosphatidylglycerol transport via ABC system (n-C16:0, periplasm) | ATP [cytosol] + H2O [cytosol] + Phosphatidylglycerol (dihexadecanoyl, n-C16:0) [cytosol] → ADP [cytosol] + H+ [cytosol] + Phosphate [cytosol] + Phosphatidylglycerol (dihexadecanoyl, n-C16:0) [periplasm] | several | - | WP_067751639.1 or WP_067756991.1 | -
Phosphatidylglycerol transport via ABC system (n-C16:1, periplasm) | ATP [cytosol] + H2O [cytosol] + Phosphatidylglycerol (dihexadec-9-enoyl, n-C16:1) [cytosol] → ADP [cytosol] + H+ [cytosol] + Phosphate [cytosol] + Phosphatidylglycerol (dihexadec-9-enoyl, n-C16:1) [periplasm] | several | - | WP_067751639.1 or WP_067756991.1 | -
Phosphatidylglycerol transport via ABC system (n-C18:0, periplasm) | ATP [cytosol] + H2O [cytosol] + Phosphatidylglycerol (dioctadecanoyl, n-C18:0) [cytosol] → ADP [cytosol] + H+ [cytosol] + Phosphate [cytosol] + Phosphatidylglycerol (dioctadecanoyl, n-C18:0) [periplasm] | several | - | WP_067751639.1 or WP_067756991.1 | -
Phosphatidylglycerol transport via ABC system (n-C18:1, periplasm) | ATP [cytosol] + H2O [cytosol] + Phosphatidylglycerol (dioctadec-11-enoyl, n-C18:1) [cytosol] → ADP [cytosol] + H+ [cytosol] + Phosphate [cytosol] + Phosphatidylglycerol (dioctadec-11-enoyl, n-C18:1) [periplasm] | several | - | WP_067751639.1 or WP_067756991.1 | -
Phosphatidylglycerophosphate transport via ABC system (n-C12:0, periplasm) | ATP [cytosol] + H2O [cytosol] + Phosphatidylglycerophosphate (didodecanoyl, n-C12:0) [cytosol] → ADP [cytosol] + H+ [cytosol] + Phosphate [cytosol] + Phosphatidylglycerophosphate (didodecanoyl, n-C12:0) [periplasm] | several | - | WP_067751639.1 or WP_067756991.1 | -
Phosphatidylglycerophosphate transport via ABC system (n-C14:0, periplasm) | ATP [cytosol] + H2O [cytosol] + Phosphatidylglycerophosphate (ditetradecanoyl, n-C14:0) [cytosol] → ADP [cytosol] + H+ [cytosol] + Phosphate [cytosol] + Phosphatidylglycerophosphate (ditetradecanoyl, n-C14:0) [periplasm] | several | - | WP_067751639.1 or WP_067756991.1 | -
Phosphatidylglycerophosphate transport via ABC system (n-C14:1, periplasm) | ATP [cytosol] + H2O [cytosol] + Phosphatidylglycerophosphate (ditetradec-7-enoyl, n-C14:1) [cytosol] → ADP [cytosol] + H+ [cytosol] + Phosphate [cytosol] + Phosphatidylglycerophosphate (ditetradec-7-enoyl, n-C14:1) [periplasm] | several | - | WP_067751639.1 or WP_067756991.1 | -
Phosphatidylglycerophosphate transport via ABC system (n-C16:0, periplasm) | ATP [cytosol] + H2O [cytosol] + Phosphatidylglycerophosphate (dihexadecanoyl, n-C16:0) [cytosol] → ADP [cytosol] + H+ [cytosol] + Phosphate [cytosol] + Phosphatidylglycerophosphate (dihexadecanoyl, n-C16:0) [periplasm] | several | - | WP_067751639.1 or WP_067756991.1 | -
Phosphatidylglycerophosphate transport via ABC system (n-C16:1, periplasm) | ATP [cytosol] + H2O [cytosol] + Phosphatidylglycerophosphate (dihexadec-9-enoyl, n-C16:1) [cytosol] → ADP [cytosol] + H+ [cytosol] + Phosphate [cytosol] + Phosphatidylglycerophosphate (dihexadec-9-enoyl, n-C16:1) [periplasm] | several | - | WP_067751639.1 or WP_067756991.1 | -
Phosphatidylglycerophosphate transport via ABC system (n-C18:0, periplasm) | ATP [cytosol] + H2O [cytosol] + Phosphatidylglycerophosphate (dioctadecanoyl, n-C18:0) [cytosol] → ADP [cytosol] + H+ [cytosol] + Phosphate [cytosol] + Phosphatidylglycerophosphate (dioctadecanoyl, n-C18:0) [periplasm] | several | - | WP_067751639.1 or WP_067756991.1 | -
Phosphatidylglycerophosphate transport via ABC system (n-C18:1, periplasm) | ATP [cytosol] + H2O [cytosol] + Phosphatidylglycerophosphate (dioctadec-11-enoyl, n-C18:1) [cytosol] → ADP [cytosol] + H+ [cytosol] + Phosphate [cytosol] + Phosphatidylglycerophosphate (dioctadec-11-enoyl, n-C18:1) [periplasm] | several | - | WP_067751639.1 or WP_067756991.1 | -
L-phenylalanine reversible transport via proton symport (periplasm) | H+ [periplasm] + L-Phenylalanine [periplasm] ⇌ H+ [cytosol] + L-Phenylalanine [cytosol] | several | - | WP_067758578.1 | -
H+/Propionate symporter (periplasm) | H+ [periplasm] + Propionate (n-C3:0) [periplasm] → H+ [cytosol] + Propionate (n-C3:0) [cytosol] | several | - | WP_067750413.1 or WP_067752857.1 | -
Na+/Propionate symporter (periplasm) | Sodium [periplasm] + Propionate (n-C3:0) [periplasm] → Sodium [cytosol] + Propionate (n-C3:0) [cytosol] | several | - | WP_067750413.1 or WP_067752857.1 | -
L-proline transport via ABC system (periplasm) | ATP [cytosol] + H2O [cytosol] + L-Proline [periplasm] → ADP [cytosol] + H+ [cytosol] + Phosphate [cytosol] + L-Proline [cytosol] | several | - | (WP_067753810.1 and WP_082985239.1) or (WP_067750700.1 and WP_067750703.1 and WP_067750705.1 and WP_067750708.1) | -
L-proline reversible transport via proton symport (periplasm) | H+ [periplasm] + L-Proline [periplasm] ⇌ H+ [cytosol] + L-Proline [cytosol] | several | - | WP_067759972.1 | -
L-Prolinylglycine (Pro-Gly) transport via ABC system (periplasm) | ATP [cytosol] + H2O [cytosol] + L-Prolinylglycine [periplasm] → ADP [cytosol] + H+ [cytosol] + Phosphate [cytosol] + L-Prolinylglycine [cytosol] | several | - | (WP_067755112.1 and WP_067756762.1 and WP_067756765.1 and WP_082985410.1 and WP_098021008.1) or (WP_067755112.1 and WP_067756762.1 and WP_067757773.1 and WP_082985410.1 and WP_098021008.1) | -
Putrescine transport via ABC system (periplasm) | ATP [cytosol] + H2O [cytosol] + Putrescine [periplasm] → ADP [cytosol] + H+ [cytosol] + Phosphate [cytosol] + Putrescine [cytosol] | several | 3.6.3.31 | WP_067756720.1 or (WP_067749257.1 and WP_067759448.1 and WP_067759454.1 and WP_098020872.1) or (WP_067759448.1 and WP_067759454.1 and WP_067759456.1 and WP_098020872.1) | -
Pyruvate reversible transport via proton symport (periplasm) | H+ [periplasm] + Pyruvate [periplasm] ⇌ H+ [cytosol] + Pyruvate [cytosol] | several | - | WP_067750413.1 or WP_067752857.1 | -
Pyruvate transport via sodium symport | Sodium [periplasm] + Pyruvate [periplasm] → Sodium [cytosol] + Pyruvate [cytosol] | several | - | WP_067750413.1 or WP_067752857.1 | -
Salmochelin S4 transport via ABC system periplasm | ATP [cytosol] + H2O [cytosol] + Salmochelin-S4 [cytosol] → ADP [cytosol] + H+ [cytosol] + Phosphate [cytosol] + Salmochelin-S4 [periplasm] | several | - | WP_067758703.1 | -
Sulfite transport via ABC system (periplasm) | ATP [cytosol] + H2O [cytosol] + Sulfite [periplasm] → ADP [cytosol] + H+ [cytosol] + Phosphate [cytosol] + Sulfite [cytosol] | several | - | WP_067759600.1 and WP_067759603.1 and WP_067759605.1 and WP_082985520.1 | -
Sulfoacetate transport via ABC system (periplasm) | ATP [cytosol] + H2O [cytosol] + Sulfoacetate [periplasm] → ADP [cytosol] + H+ [cytosol] + Phosphate [cytosol] + Sulfoacetate [cytosol] | several | - | (WP_067750116.1 and WP_067750117.1 and WP_067750489.1) or (WP_067758072.1 and WP_082985238.1 and WP_082985463.1) or (WP_067758072.1 and WP_082985264.1 and WP_082985463.1) | -
Taurine transport via ABC system (periplasm) | ATP [cytosol] + H2O [cytosol] + Taurine [periplasm] → ADP [cytosol] + H+ [cytosol] + Phosphate [cytosol] + Taurine [cytosol] | several | 3.6.3.36 | (WP_067750116.1 and WP_067750117.1 and WP_067750489.1) or (WP_067750116.1 and WP_067754319.1 and WP_067755001.1) or (WP_067750116.1 and WP_067754319.1 and WP_082985238.1) or (WP_067754311.1 and WP_067754319.1 and WP_067754322.1) or (WP_067754319.1 and WP_067754322.1 and WP_082985238.1) or (WP_067754319.1 and WP_067755001.1 and WP_067757373.1) or (WP_067754319.1 and WP_067757373.1 and WP_082985238.1) or (WP_067758072.1 and WP_067758076.1 and WP_082985463.1) | -
L-tryptophan reversible transport via proton symport (periplasm) | H+ [periplasm] + L-Tryptophan [periplasm] ⇌ H+ [cytosol] + L-Tryptophan [cytosol] | several | - | WP_067758578.1 | -
L-tyrosine reversible transport via proton symport (periplasm) | H+ [periplasm] + L-Tyrosine [periplasm] ⇌ H+ [cytosol] + L-Tyrosine [cytosol] | several | - | WP_067758578.1 | -
Uracil transport in via proton symport (periplasm) | H+ [periplasm] + Uracil [periplasm] → H+ [cytosol] + Uracil [cytosol] | several | - | WP_098021019.1 | -
Urea transport via facilitate diffusion (periplasm) | Urea [periplasm] ⇌ Urea [cytosol] | several | - | - | -
L-valine transport via ABC system (periplasm) | ATP [cytosol] + H2O [cytosol] + L-Valine [periplasm] → ADP [cytosol] + H+ [cytosol] + Phosphate [cytosol] + L-Valine [cytosol] | several | - | (WP_067750700.1 and WP_067750703.1 and WP_067750705.1 and WP_067750708.1) or (WP_067750215.1 and WP_067750243.1 and WP_067750245.1 and WP_067750247.1 and WP_067750249.1) or (WP_067750215.1 and WP_067750243.1 and WP_067750247.1 and WP_067750249.1 and WP_098020880.1) or (WP_067750243.1 and WP_067750245.1 and WP_067750247.1 and WP_067750249.1 and WP_067757200.1) or (WP_067752667.1 and WP_067752844.1 and WP_067755422.1 and WP_067757313.1 and WP_098020863.1) | -
L-xylulose transport in via proton symport (periplasm) | H+ [periplasm] + L-Xylulose [periplasm] → H+ [cytosol] + L-Xylulose [cytosol] | several | - | WP_067749248.1 and WP_067749251.1 and WP_067756174.1 | -
L-arabinose transport via proton symport (periplasm) | L-Arabinose [periplasm] + H+ [periplasm] ⇌ L-Arabinose [cytosol] + H+ [cytosol] | several | - | - | -
L-arabinose transport via proton antiport (periplasm) | L-Arabinose [cytosol] + H+ [periplasm] → H+ [cytosol] + L-Arabinose [periplasm] | several | - | WP_067756122.1 or WP_098020874.1 | -
Citrate transport out via proton antiport (periplasm) | Citrate [cytosol] + H+ [periplasm] → H+ [cytosol] + Citrate [periplasm] | several | - | - | -
Citrate transport via succinate antiport (periplasm) | Succinate [cytosol] + Citrate [periplasm] → Citrate [cytosol] + Succinate [periplasm] | several | - | WP_067756372.1 | -
Succinate transport via proton symport (2 H) (periplasm) | 2 H+ [periplasm] + Succinate [periplasm] → 2 H+ [cytosol] + Succinate [cytosol] | several | - | WP_067755136.1 | -
CITt kt | Citrate [periplasm] + H+ [periplasm] → Citrate [cytosol] + H+ [cytosol] | several | - | WP_067756953.1 | -
L-cysteine export via ABC system (cytoplasm to periplasm) | ATP [cytosol] + L-Cysteine [cytosol] + H2O [cytosol] → ADP [cytosol] + H+ [cytosol] + Phosphate [cytosol] + L-Cysteine [periplasm] | several | 3.6.3.21 | WP_067756426.1 and WP_082985406.1 | -
L-cysteine uptake via ABC system (periplasm) | ATP [cytosol] + H2O [cytosol] + L-Cysteine [periplasm] → ADP [cytosol] + L-Cysteine [cytosol] + H+ [cytosol] + Phosphate [cytosol] | several | 3.6.3.21 | WP_067757480.1 and WP_067757486.1 and WP_067759848.1 | -
L-cysteine export via facilitated transport | L-Cysteine [cytosol] → L-Cysteine [periplasm] | several | - | WP_067750039.1 or WP_067751786.1 or WP_067755177.1 | -
D-arabinose transport via proton symport (periplasm) | H+ [periplasm] + D Arabinose [periplasm] → H+ [cytosol] + D Arabinose [cytosol] | several | - | WP_067757092.1 | -
D-arabinose transport via proton antiport (periplasm) | H+ [periplasm] + D Arabinose [cytosol] → H+ [cytosol] + D Arabinose [periplasm] | several | - | WP_067753570.1 or WP_098020874.1 | -
Formate transport via proton symport (uptake only, periplasm) | Formate [periplasm] + H+ [periplasm] → Formate [cytosol] + H+ [cytosol] | several | - | WP_067756000.1 | -
Formate transport via diffusion (cytoplasm to periplasm) | Formate [cytosol] → Formate [periplasm] | several | - | WP_067756000.1 | -
Oxalate:Formate antiporter (periplasm) | Formate [cytosol] + Oxalate [periplasm] ⇌ Oxalate [cytosol] + Formate [periplasm] | several | - | - | -
Glutathione export via ABC system (cytoplasm to periplasm) | ATP [cytosol] + Reduced glutathione [cytosol] + H2O [cytosol] → ADP [cytosol] + H+ [cytosol] + Phosphate [cytosol] + Reduced glutathione [periplasm] | several | - | WP_067756426.1 and WP_082985406.1 | -
Reduced glutathione via ABC system (periplasm) | ATP [cytosol] + H2O [cytosol] + Reduced glutathione [periplasm] → ADP [cytosol] + Reduced glutathione [cytosol] + H+ [cytosol] + Phosphate [cytosol] | several | - | (WP_067749763.1 and WP_067750730.1 and WP_067755107.1 and WP_067757114.1) or (WP_067750730.1 and WP_067755107.1 and WP_067757114.1 and WP_067757120.1) | -
Indole transport via proton symport, irreversible (periplasm) | H+ [cytosol] + Indole [cytosol] → H+ [periplasm] + Indole [periplasm] | several | - | WP_067751055.1 or (WP_067750998.1 and WP_067751055.1) or (WP_067750998.1 and WP_067751055.1 and WP_098020820.1) or (WP_067751055.1 and WP_067751536.1 and WP_098020820.1) | -
Indole transport via proton symport, reversible (periplasm) | H+ [periplasm] + Indole [periplasm] ⇌ H+ [cytosol] + Indole [cytosol] | several | - | - | -
Lactose transport via proton aniport (periplasm) | Lactose [cytosol] + H+ [periplasm] → H+ [cytosol] + Lactose [periplasm] | several | - | WP_067756122.1 or WP_098020874.1 | -
Lactose transport via proton symport (periplasm) | H+ [periplasm] + Lactose [periplasm] ⇌ H+ [cytosol] + Lactose [cytosol] | several | - | - | -
L-lysine transport via ABC system (periplasm) | ATP [cytosol] + H2O [cytosol] + L-Lysine [periplasm] → ADP [cytosol] + H+ [cytosol] + L-Lysine [cytosol] + Phosphate [cytosol] | several | 3.6.3.21 | WP_067752713.1 and WP_067757483.1 | -
L-lysine transport out via proton antiport (cytoplasm to periplasm) | L-Lysine [cytosol] + H+ [periplasm] → H+ [cytosol] + L-Lysine [periplasm] | several | - | WP_067752564.1 | -
Melibiose transport in via symport (periplasm) | H+ [periplasm] + Melibiose [periplasm] → H+ [cytosol] + Melibiose [cytosol] | several | - | - | -
Melibiose transport in via antiport (periplasm) | Melibiose [cytosol] + H+ [periplasm] → H+ [cytosol] + Melibiose [periplasm] | several | - | WP_067756122.1 or WP_098020874.1 | -
L-threonine transport via ABC system (periplasm) | ATP [cytosol] + H2O [cytosol] + L-Threonine [periplasm] → ADP [cytosol] + H+ [cytosol] + Phosphate [cytosol] + L-Threonine [cytosol] | several | - | (WP_067750215.1 and WP_067750243.1 and WP_067750245.1 and WP_067750247.1 and WP_067750249.1) or (WP_067750215.1 and WP_067750243.1 and WP_067750247.1 and WP_067750249.1 and WP_098020880.1) or (WP_067750243.1 and WP_067750245.1 and WP_067750247.1 and WP_067750249.1 and WP_067757200.1) | -
L-threonine efflux transport via proton antiport (periplasm) | L-Threonine [cytosol] + H+ [periplasm] → H+ [cytosol] + L-Threonine [periplasm] | several | - | WP_067753673.1 | -

Subsystem: Transport, Inner Membrane